# Protein processing in endoplasmic reticulum - Lactuca sativa (garden lettuce)
KEGG pathway lsv04141
Organism: Lactuca sativa (garden lettuce) (Eukaryotes > Plants > Eudicots > Daisy family)
Derived from the reference map by orthology, which does not show that the pathway is active here.
Class: Genetic Information Processing > Folding, sorting and degradation

[Interactions and regulation (reference wiring, genes placed by orthology)]
* LOC111921864 group (LOC111921864, LOC111878512, LOC111886472, LOC111899572, LOC111915923) binds LOC111896910 group (LOC111896910, LOC111906007, LOC111883622, LOC111884042, LOC111885451, LOC111887705, LOC111894668, LOC111892521, LOC111897507, LOC111905614, LOC111882800) and SAR2/LOC111890870/LOC111878913.
* PHF1 group (PHF1, 111921272 [PREB], 111909302 [PREB], 128129563 [PREB]) activates SAR2/LOC111890870/LOC111878913.
* LOC111889744/LOC111914489 activates PDIL5-2 group (PDIL5-2, LOC111886832, LOC111899876, LOC111895620, LOC111894207, LOC111897595, LOC111906252, LOC111914261, LOC111921347, LOC111904968, LOC111908718).
* LOC111890949 group (LOC111890949, LOC111893379, LOC111919098, LOC111907655, LOC111905678) binds the complex of LOC111877909 group (LOC111877909, LOC111879223, LOC111884298, 111882315 [SSR2], 111882323 [SSR2]) + SCY1 group (SCY1, LOC111893728, LOC111886744, LOC111896022, LOC111904113, LOC111877508, 111888987 [SEC61G], 111880536 [SEC61G]).
* PUX2 group (PUX2, LOC111891211, LOC111915900, LOC111890939, LOC111912029) binds LOC111893025 group (LOC111893025, LOC111893029, LOC111886018, LOC111886051).
* 111892437 [NPLOC4] binds LOC111893025 group and LOC111907282/LOC111903719/LOC111887742.

[Genes]
* SCY1 (111894822): preprotein translocase subunit SCY1, chloroplastic [K10956]
* LOC111893728 (111893728): uncharacterized protein LOC111893728 [K10956]
* LOC111886744 (111886744): uncharacterized protein LOC111886744 [K10956]
* LOC111896022 (111896022): protein transport protein Sec61 subunit beta [K09481]
* LOC111904113 (111904113): protein transport protein Sec61 subunit beta [K09481]
* LOC111877508 (111877508): protein transport protein Sec61 subunit beta [K09481]
* 111888987: protein transport protein Sec61 subunit gamma [K07342]
* 111880536: protein transport protein Sec61 subunit gamma-1 [K07342]
* LOC111903826 (111903826): uncharacterized protein LOC111903826 [K12275]
* LOC111885994 (111885994): translocation protein SEC62 [K12275]
* LOC111894451 (111894451): dnaJ protein ERDJ2 [K09540]
* LOC111918030 (111918030): dnaJ protein ERDJ2A [K09540]
* LOC111921249 (111921249): dolichyl-diphosphooligosaccharide--protein glycosyltransferase subunit 1A [K12666]
* LOC111882521 (111882521): dolichyl-diphosphooligosaccharide--protein glycosyltransferase subunit 1B [K12666]
* LOC111891549 (111891549): dolichyl-diphosphooligosaccharide--protein glycosyltransferase subunit 2 [K12667]
* LOC111893699 (111893699): dolichyl-diphosphooligosaccharide--protein glycosyltransferase subunit 2 [K12667]
* ATDAD1 (111918124): dolichyl-diphosphooligosaccharide--protein glycosyltransferase subunit DAD1 [K12668]
* 111884190: dolichyl-diphosphooligosaccharide--protein glycosyltransferase subunit DAD1 [K12668]
* DGL1 (111918438): dolichyl-diphosphooligosaccharide--protein glycosyltransferase 48 kDa subunit [K12670]
* LOC111905290 (111905290): dolichyl-diphosphooligosaccharide--protein glycosyltransferase subunit STT3A [K07151; EC 2.4.99.18]
* STT3B (111882659): dolichyl-diphosphooligosaccharide--protein glycosyltransferase subunit STT3B [K07151; EC 2.4.99.18]
* STT3A (111888048): dolichyl-diphosphooligosaccharide--protein glycosyltransferase subunit STT3A [K07151; EC 2.4.99.18]
* LOC111891940 (111891940): probable dolichyl-diphosphooligosaccharide--protein glycosyltransferase subunit 3B [K19478]
* LOC111919949 (111919949): probable dolichyl-diphosphooligosaccharide--protein glycosyltransferase subunit 3B [K19478]
* LOC111881515 (111881515): probable dolichyl-diphosphooligosaccharide--protein glycosyltransferase subunit 3B [K19478]
* 111913987: uncharacterized protein LOC111913987 [K26501]
* LOC111905587 (111905587): uncharacterized protein LOC111905587 [K26502]
* GCS1 (111881539): mannosyl-oligosaccharide glucosidase GCS1 [K01228; EC 3.2.1.106]
* 111884396: heat shock 70 kDa protein 17 [K09486]
* LOC111898751 (111898751): luminal-binding protein [K09490; EC 5.6.1.10]
* LOC111898788 (111898788): luminal-binding protein [K09490; EC 5.6.1.10]
* ATERDJ3B (111911054): dnaJ protein ERDJ3B [K09517]
* P58IPK (111916397): dnaJ protein P58IPK homolog [K09523]
* HSP89.1 (111895566): heat shock protein 90-6, mitochondrial [K09487]
* CR88 (111896525): heat shock protein 90-5, chloroplastic [K09487]
* SHD (111914280): endoplasmin homolog isoform X1 [K09487]
* RSW3 (111897613): probable glucan 1,3-alpha-glucosidase [K05546; EC 3.2.1.207]
* 111889945: glucosidase 2 subunit beta [K08288]
* 111898621: LOW QUALITY PROTEIN: glucosidase 2 subunit beta [K08288]
* 111891105: calnexin homolog [K08054]
* 111892314: calnexin homolog [K08054]
* 111896700: calnexin homolog [K08054]
* LOC111878894 (111878894): calreticulin [K08057]
* LOC111878895 (111878895): calreticulin [K08057]
* CRT3 (111882182): calreticulin-3 [K08057]
* 111910389: mannosyl-oligosaccharide 1,2-alpha-mannosidase MNS1 [K01230; EC 3.2.1.113]
* 111907429: mannosyl-oligosaccharide 1,2-alpha-mannosidase MNS1 isoform X1 [K01230; EC 3.2.1.113]
* MNS3 (111880716): mannosyl-oligosaccharide 1,2-alpha-mannosidase MNS3 [K23741; EC 3.2.1.209]
* 111921272: SEC12-like protein 2 [K14003]
* 111909302: SEC12-like protein 2 [K14003]
* PHF1 (111921758): SEC12-like protein 1 [K14003]
* 128129563: SEC12-like protein 1 [K14003]
* LOC111890870 (111890870): GTP-binding protein SAR1A [K07953; EC 3.6.5.-]
* SAR2 (111921143): GTP-binding protein SAR1A [K07953; EC 3.6.5.-]
* LOC111878913 (111878913): GTP-binding protein SAR1A [K07953; EC 3.6.5.-]
* LOC111921864 (111921864): protein transport protein SEC13 homolog B [K14004]
* LOC111878512 (111878512): protein transport protein SEC13 homolog A [K14004]
* LOC111886472 (111886472): protein transport protein SEC13 homolog B isoform X1 [K14004]
* LOC111899572 (111899572): protein transport protein SEC31 homolog B [K14005]
* LOC111915923 (111915923): protein transport protein SEC31 homolog B [K14005]
* LOC111896910 (111896910): protein transport protein SEC23 [K14006]
* LOC111906007 (111906007): protein transport protein SEC23 [K14006]
* LOC111883622 (111883622): protein transport protein SEC23 [K14006]
* LOC111884042 (111884042): protein transport protein SEC23 [K14006]
* LOC111885451 (111885451): protein transport protein SEC23 [K14006]
* LOC111887705 (111887705): protein transport protein SEC23 [K14006]
* LOC111894668 (111894668): protein transport protein Sec24-like At4g32640 [K14007]
* LOC111892521 (111892521): protein transport protein Sec24-like At4g32640 [K14007]
* LOC111897507 (111897507): protein transport protein Sec24-like At3g07100 isoform X1 [K14007]
* LOC111905614 (111905614): protein transport protein Sec24-like CEF [K14007]
* LOC111882800 (111882800): protein transport protein Sec24-like At3g07100 [K14007]
* EBS1 (111882849): UDP-glucose:glycoprotein glucosyltransferase [K11718; EC 2.4.1.-]
* LOC111916787 (111916787): alpha-mannosidase I MNS5 [K10084]
* LOC111883521 (111883521): alpha-mannosidase I MNS4 [K10085]
* LOC111886832 (111886832): protein disulfide isomerase-like 1-6 [K09580; EC 5.3.4.1]
* LOC111899876 (111899876): protein disulfide isomerase-like 1-4 [K09580; EC 5.3.4.1]
* LOC111895620 (111895620): protein disulfide-isomerase [K09580; EC 5.3.4.1]
* LOC111894207 (111894207): protein disulfide-isomerase [K09580; EC 5.3.4.1]
* LOC111897595 (111897595): protein disulfide-isomerase [K09580; EC 5.3.4.1]
* LOC111906252 (111906252): protein disulfide isomerase-like 1-4 [K09580; EC 5.3.4.1]
* PDIL5-2 (111916773): protein disulfide-isomerase 5-2 [K09580; EC 5.3.4.1]
* LOC111914261 (111914261): protein disulfide isomerase-like 2-3 isoform X1 [K09584; EC 5.3.4.1]
* LOC111921347 (111921347): protein disulfide-isomerase like 2-1 [K09584; EC 5.3.4.1]
* LOC111904968 (111904968): protein disulfide isomerase-like 2-3 [K09584; EC 5.3.4.1]
* LOC111908718 (111908718): probable protein disulfide-isomerase A6 [K09584; EC 5.3.4.1]
* LOC111889744 (111889744): endoplasmic reticulum oxidoreductin-1 [K10950; EC 1.8.4.-]
* LOC111914489 (111914489): endoplasmic reticulum oxidoreductin-1 [K10950; EC 1.8.4.-]
* OS9 (111882259): protein OS-9 homolog [K10088]
* LOC111877909 (111877909): translocon-associated protein subunit alpha [K13249]
* LOC111879223 (111879223): translocon-associated protein subunit alpha [K13249]
* LOC111884298 (111884298): translocon-associated protein subunit alpha [K13249]
* 111882315: uncharacterized protein LOC111882315 [K13250]
* 111882323: uncharacterized protein LOC111882323 [K13250]
* LOC111890949 (111890949): uncharacterized protein LOC111890949 [K14009]
* LOC111893379 (111893379): uncharacterized protein LOC111893379 [K14009]
* LOC111919098 (111919098): uncharacterized protein LOC111919098 [K14009]
* LOC111907655 (111907655): uncharacterized protein LOC111907655 [K14009]
* LOC111905678 (111905678): uncharacterized protein LOC111905678 [K14009]
* LOC111890952 (111890952): derlin-2.2 [K13989]
* LOC111889950 (111889950): derlin-1 [K13989]
* LOC111920084 (111920084): derlin-2.2 [K13989]
* DER1 (111888055): derlin-1 [K13989]
* LOC111891211 (111891211): plant UBX domain-containing protein 11 isoform X2 [K24348]
* LOC111915900 (111915900): uncharacterized protein LOC111915900 [K24348]
* PUX2 (111886703): plant UBX domain-containing protein 2 [K14011]
* LOC111890939 (111890939): plant UBX domain-containing protein 4 [K14012]
* LOC111912029 (111912029): plant UBX domain-containing protein 4 [K14012]
* LOC111893025 (111893025): cell division control protein 48 homolog D [K13525]
* LOC111893029 (111893029): cell division control protein 48 homolog D [K13525]
* LOC111886018 (111886018): cell division cycle protein 48 homolog [K13525]
* LOC111886051 (111886051): cell division cycle protein 48 homolog [K13525]
* 111892437: NPL4-like protein 1 [K14015]
* LOC111907282 (111907282): uncharacterized protein LOC111907282 [K14016]
* LOC111903719 (111903719): uncharacterized protein LOC111903719 isoform X1 [K14016]
* LOC111887742 (111887742): uncharacterized protein LOC111887742 [K14016]
* LOC111898053 (111898053): heat shock cognate 70 kDa protein [K03283]
* LOC111898231 (111898231): heat shock 70 kDa protein 18 [K03283]
* LOC111898261 (111898261): heat shock cognate 70 kDa protein [K03283]
* LOC111898268 (111898268): heat shock 70 kDa protein 1 isoform X1 [K03283]
* LOC111893550 (111893550): heat shock cognate 70 kDa protein isoform X1 [K03283]
* LOC111893566 (111893566): heat shock cognate 70 kDa protein [K03283]
* LOC111917547 (111917547): heat shock cognate 70 kDa protein [K03283]
* LOC111917574 (111917574): heat shock cognate 70 kDa protein isoform X1 [K03283]
* LOC111917853 (111917853): heat shock cognate 70 kDa protein [K03283]
* LOC111912265 (111912265): heat shock cognate 70 kDa protein 2 [K03283]
* LOC111916290 (111916290): heat shock 70 kDa protein 1 [K03283]
* LOC111902198 (111902198): heat shock cognate 70 kDa protein 2 [K03283]
* LOC111906912 (111906912): heat shock 70 kDa protein 3 [K03283]
* LOC111909431 (111909431): heat shock cognate 70 kDa protein 2 [K03283]
* LOC111909432 (111909432): heat shock cognate 70 kDa protein 2 [K03283]
* LOC111909434 (111909434): heat shock cognate 70 kDa protein 2 [K03283]
* LOC111909436 (111909436): heat shock cognate 70 kDa protein 2 [K03283]
* LOC111901569 (111901569): stromal 70 kDa heat shock-related protein, chloroplastic [K03283]
* LOC111917581 (111917581): heat shock cognate 70 kDa protein [K03283]
* LOC122194439 (122194439): heat shock cognate 70 kDa protein [K03283]
* LOC111898273 (111898273): heat shock cognate 70 kDa protein [K03283]
* LOC111878006 (111878006): stromal 70 kDa heat shock-related protein, chloroplastic [K03283]
* LOC111878143 (111878143): heat shock cognate 70 kDa protein [K03283]
* LOC111878184 (111878184): heat shock 70 kDa protein [K03283]
* LOC111878707 (111878707): heat shock 70 kDa protein 3 [K03283]
* LOC111879003 (111879003): stromal 70 kDa heat shock-related protein, chloroplastic [K03283]
* LOC111881479 (111881479): heat shock cognate 70 kDa protein [K03283]
* LOC111881480 (111881480): heat shock 70 kDa protein 3 [K03283]
* LOC111882729 (111882729): heat shock 70 kDa protein 1 [K03283]
* LOC111884617 (111884617): heat shock cognate 70 kDa protein [K03283]
* LOC111885154 (111885154): LOW QUALITY PROTEIN: heat shock 70 kDa protein 3 [K03283]
* LOC111885224 (111885224): heat shock cognate 70 kDa protein 2 [K03283]
* LOC111885259 (111885259): heat shock 70 kDa protein 3 [K03283]
* LOC111887647 (111887647): heat shock cognate 70 kDa protein [K03283]
* LOC111887649 (111887649): heat shock cognate 70 kDa protein [K03283]
* LOC111893320 (111893320): heat shock cognate 70 kDa protein 2-like [K03283]
* LOC111915010 (111915010): dnaJ protein homolog 2 [K09503]
* LOC111916303 (111916303): dnaJ protein homolog [K09503]
* LOC111916304 (111916304): dnaJ protein homolog [K09503]
* 111895552: chaperone protein dnaJ 49 [K09518]
* 111893328: chaperone protein dnaJ 49 [K09518]
* 111887186: chaperone protein dnaJ 49 [K09518]
* 111888460: heat shock protein 83 [K04079]
* 111888106: heat shock cognate protein 80 [K04079]
* 111888113: heat shock cognate protein 80 [K04079]
* 111876685: heat shock protein 83 [K04079]
* LOC111889400 (111889400): hsp70 nucleotide exchange factor fes1 [K09562]
* LOC111878324 (111878324): hsp70 nucleotide exchange factor FES1 [K09562]
* 111888905: 17.8 kDa class I heat shock protein [K13993]
* 111888907: 18.1 kDa class I heat shock protein [K13993]
* 111888935: 17.8 kDa class I heat shock protein [K13993]
* 111888937: 17.8 kDa class I heat shock protein [K13993]
* 111890933: 15.4 kDa class V heat shock protein [K13993]
* 111891650: 22.0 kDa class IV heat shock protein [K13993]
* HSP23.6-MITO (111892899): small heat shock protein, chloroplastic [K13993]
* 111918349: small heat shock protein, chloroplastic [K13993]
* 111920147: 15.4 kDa class V heat shock protein isoform X1 [K13993]
* 111910362: 17.4 kDa class III heat shock protein [K13993]
* 111907241: 17.3 kDa class I heat shock protein [K13993]
* 111907242: 17.3 kDa class I heat shock protein [K13993]
* 111910819: 26.5 kDa heat shock protein, mitochondrial [K13993]
* 111916512: 17.8 kDa class I heat shock protein [K13993]
* 111905717: 17.5 kDa class I heat shock protein [K13993]
* 111905718: 17.8 kDa class I heat shock protein [K13993]
* 111905719: 17.6 kDa class I heat shock protein-like [K13993]
* HSP21 (111903402): small heat shock protein, chloroplastic [K13993]
* 111903414: 22.0 kDa class IV heat shock protein [K13993]
* 111904598: small heat shock protein, chloroplastic [K13993]
* 111904729: 15.7 kDa heat shock protein, peroxisomal [K13993]
* 111891649: 22.0 kDa heat shock protein [K13993]
* 111880347: 17.3 kDa class I heat shock protein [K13993]
* 111883704: 17.9 kDa class II heat shock protein [K13993]
* 111883705: 17.9 kDa class II heat shock protein [K13993]
* 111883706: 17.1 kDa class II heat shock protein [K13993]
* 111883707: 17.9 kDa class II heat shock protein [K13993]
* 111883736: 17.9 kDa class II heat shock protein [K13993]
* 111883742: 17.9 kDa class II heat shock protein [K13993]
* 111883578: OVARIAN TUMOR DOMAIN-containing deubiquitinating enzyme 2 [K13719; EC 3.1.2.-]
* 111918225: uncharacterized protein LOC111918225 [K14018]
* RAD23A (111892307): ubiquitin receptor RAD23b [K10839]
* LOC111904551 (111904551): ubiquitin receptor RAD23d [K10839]
* LOC111916844 (111916844): ubiquitin receptor RAD23d [K10839]
* LOC111888320 (111888320): ubiquitin domain-containing protein DSK2a [K04523]
* LOC111911069 (111911069): ubiquitin domain-containing protein DSK2b isoform X1 [K04523]
* LOC111901280 (111901280): ubiquitin domain-containing protein DSK2a [K04523]
* LOC111901292 (111901292): ubiquitin domain-containing protein DSK2b-like [K04523]
* PNG1 (111882880): peptide-N(4)-(N-acetyl-beta- glucosaminyl)asparagine amidase isoform X1 [K01456; EC 3.5.1.52]
* LOC111884066 (111884066): ataxin-3 homolog [K11863; EC 3.4.22.-]
* 111893819: probable ubiquitin conjugation factor E4 [K10597; EC 2.3.2.27]
* LOC111895516 (111895516): eukaryotic translation initiation factor 2 subunit alpha homolog [K03237]
* LOC111895524 (111895524): eukaryotic translation initiation factor 2 subunit alpha homolog [K03237]
* LOC111918552 (111918552): subtilisin-like protease SBT6.1 [K08653; EC 3.4.21.112]
* LOC111908708 (111908708): subtilisin-like protease SBT6.1 [K08653; EC 3.4.21.112]
* LOC111887828 (111887828): membrane-bound transcription factor site-2 protease homolog [K07765; EC 3.4.24.85]
* LOC111894897 (111894897): serine/threonine-protein kinase/endoribonuclease IRE1a isoform X1 [K08852; EC 2.7.11.1, 3.1.26.-]
* LOC111906218 (111906218): serine/threonine-protein kinase/endoribonuclease IRE1a [K08852; EC 2.7.11.1, 3.1.26.-]
* LOC111887627 (111887627): serine/threonine-protein kinase/endoribonuclease IRE1b [K08852; EC 2.7.11.1, 3.1.26.-]
* LOC111887628 (111887628): serine/threonine-protein kinase/endoribonuclease IRE1b [K08852; EC 2.7.11.1, 3.1.26.-]
* LOC111887632 (111887632): serine/threonine-protein kinase/endoribonuclease IRE1a isoform X1 [K08852; EC 2.7.11.1, 3.1.26.-]
* 111900258: probable E3 ubiquitin ligase SUD1 [K10661; EC 2.3.2.27]
* 111877455: probable E3 ubiquitin ligase SUD1 [K10661; EC 2.3.2.27]
* 111911923: ubiquitin-conjugating enzyme E2 32 [K10578; EC 2.3.2.23]
* 111914165: ubiquitin-conjugating enzyme E2 32 [K10578; EC 2.3.2.23]
* LOC111915322 (111915322): ubiquitin-conjugating enzyme E2 34 [K04554; EC 2.3.2.23]
* 111893309: ubiquitin-conjugating enzyme E2 7 [K10575; EC 2.3.2.23]
* 111912195: ubiquitin-conjugating enzyme E2 7 [K10575; EC 2.3.2.23]
* 111885209: ubiquitin-conjugating enzyme E2 7 [K10575; EC 2.3.2.23]
* LOC111906101 (111906101): ERAD-associated E3 ubiquitin-protein ligase HRD1B [K10601; EC 2.3.2.27]
* 111899200: uncharacterized protein LOC111899200 [K10666; EC 2.3.2.27]
* 111908820: uncharacterized protein LOC111908820 [K10666; EC 2.3.2.27]
* 111905635: E3 ubiquitin-protein ligase RMA1H1 [K10666; EC 2.3.2.27]
* 111917007: E3 ubiquitin-protein ligase RMA3 [K10666; EC 2.3.2.27]
* 111914461: E3 ubiquitin-protein ligase RMA1H1 [K10666; EC 2.3.2.27]
* 111905633: E3 ubiquitin-protein ligase RMA1H1 [K10666; EC 2.3.2.27]
* 111876249: uncharacterized protein LOC111876249 [K10666; EC 2.3.2.27]
* 111903428: uncharacterized protein LOC111903428 [K10666; EC 2.3.2.27]
* LOC111903034 (111903034): ERAD-associated E3 ubiquitin-protein ligase component HRD3A [K14026]
* LOC111910862 (111910862): E3 ubiquitin protein ligase RIN2 [K10636; EC 2.3.2.36]
* LOC111901627 (111901627): E3 ubiquitin protein ligase RIN2 [K10636; EC 2.3.2.36]
* LOC111900651 (111900651): E3 ubiquitin-protein ligase CHIP [K09561; EC 2.3.2.27]
* LOC111885584 (111885584): E3 ubiquitin-protein ligase CHIP [K09561; EC 2.3.2.27]
* LOC111894289 (111894289): ubiquitin-conjugating enzyme E2-17 kDa [K06689; EC 2.3.2.23]
* LOC111890850 (111890850): ubiquitin-conjugating enzyme E2 28 [K06689; EC 2.3.2.23]
* LOC111918774 (111918774): ubiquitin-conjugating enzyme E2 10 [K06689; EC 2.3.2.23]
* LOC111881290 (111881290): ubiquitin-conjugating enzyme E2 28 [K06689; EC 2.3.2.23]
* LOC111884770 (111884770): ubiquitin-conjugating enzyme E2-17 kDa [K06689; EC 2.3.2.23]
* LOC111876532 (111876532): ubiquitin-conjugating enzyme E2 28 [K06689; EC 2.3.2.23]
* LOC111878739 (111878739): ubiquitin-conjugating enzyme E2 28 [K06689; EC 2.3.2.23]
* LOC111892622 (111892622): RING-box protein 1a [K03868; EC 2.3.2.32]
* LOC111902717 (111902717): RING-box protein 1a [K03868; EC 2.3.2.32]
* LOC111882147 (111882147): RING-box protein 1a [K03868; EC 2.3.2.32]
* LOC111896158 (111896158): cullin-1 [K03347]
* LOC111917251 (111917251): cullin-1 isoform X1 [K03347]
* LOC111887264 (111887264): cullin-1 [K03347]
* LOC111889601 (111889601): SKP1-like protein 14 [K03094]
* LOC111899632 (111899632): SKP1-like protein 1A [K03094]
* LOC111919305 (111919305): SKP1-like protein 1B [K03094]
* LOC111919306 (111919306): SKP1-like protein 1A [K03094]
* LOC111916862 (111916862): SKP1-like protein 11 [K03094]
* LOC111884255 (111884255): SKP1-like protein 1B [K03094]
* LOC111884319 (111884319): SKP1-like protein 1B [K03094]
